MapMan bin: Cell wall organisation > pectin > homogalacturonan > modification and degradation
Species: Citrus clementina
Database: MapMan bin assignment (PLAZA 5.0)
Identifier: 21.3.1.2
Parent bin: Cell wall organisation > pectin > homogalacturonan
Child terms with annotated genes: Cell wall organisation > pectin > homogalacturonan > modification and degradation > pectin methylesterase (51)

Cell wall organisation > pectin > homogalacturonan > modification and degradation > pectin methylesterase (51):
Ciclev10000415m.g Ciclev10023588m.g LOC18031422 LOC18032010 LOC18032799 LOC18032893 LOC18033831 LOC18033837 LOC18034619 LOC18035007 LOC18035601 LOC18036209 LOC18036946 LOC18037743 LOC18037849 LOC18038806 LOC18039050 LOC18039625 LOC18040524 LOC18040525 LOC18041542 LOC18041627 LOC18041628 LOC18041902 LOC18042117
LOC18042788 LOC18042853 LOC18045612 LOC18046625 LOC18047309 LOC18047568 LOC18048042 LOC18048043 LOC18048071 LOC18049952 LOC18050253 LOC18050255 LOC18050256 LOC18050261 LOC18052474 LOC18052688 LOC18054640 LOC18054743 LOC18054744 LOC18054745 LOC18054746 LOC18055123 LOC18055586 LOC18055588 LOC18055590
LOC18055990
